MapMan bin: RNA processing > RNA modification > tRNA methylation > TRM7-TRM732/TRM734 tRNA cytidine/guanosine-methyltransferase complex > component TRM732
Species: Cucumis sativus L.
Database: MapMan bin assignment (PLAZA 5.0)
Identifier: 16.5.7.2.2
Parent bin: RNA processing > RNA modification > tRNA methylation > TRM7-TRM732/TRM734 tRNA cytidine/guanosine-methyltransferase complex

Genes assigned to this bin (3):
- CsaV3_3G041530
- CsaV3_3G041540
- CsaV3_UNG114880
